Enzyme: A6IIB9
Organism: Rattus norvegicus (translated from human by orthology)
Modification: cleavage

Substrates and sites (the sources may list a subunit or partner of the modifying enzyme):
- Kiss1: Gly120 [HPRD; PMID 12879005]